Glycerolipid metabolism - Pseudomonas hormoni
KEGG pathway phom00561
Organism: Pseudomonas hormoni (Prokaryotes > Bacteria > other Gammaproteobacteria > Pseudomonas)
Derived from the reference map by orthology, which does not show that the pathway is active here.
Only part of this genome's gene assignments is listed here.
Class: Metabolism > Lipid metabolism

Acylglycerol degradation (module M00098, partly present):
1) Triacylglycerol => 1,2-Diacyl-sn-glycerol. Triacylglycerol + H2O <=> 1,2-Diacyl-sn-glycerol + Fatty acid (R02250, EC 3.1.1.3). Catalysed by triacylglycerol lipase: KJF94_09925.
2) 1,2-Diacyl-sn-glycerol => 1-Acylglycerol. 1,2-Diacyl-sn-glycerol + H2O <=> 1-Acylglycerol + Fatty acid (R02687, EC 3.1.1.3). Catalysed by triacylglycerol lipase: KJF94_09925.
3) 1-Acylglycerol => Glycerol. Reaction R01351.

Further reactions:
  sn-Glycerol 3-phosphate => 1-Acyl-sn-glycerol 3-phosphate. sn-Glycerol 3-phosphate + Acyl-CoA <=> 1-Acyl-sn-glycerol 3-phosphate + CoA (R00851, EC 2.3.1.15). Catalysed by glycerol-3-phosphate O-acyltransferase: plsB (KJF94_02470).
  1-Acyl-sn-glycerol 3-phosphate => Phosphatidate. Phosphatidate + CoA <=> 1-Acyl-sn-glycerol 3-phosphate + Acyl-CoA (R02241, EC 2.3.1.51). Catalysed by 1-acyl-sn-glycerol-3-phosphate acyltransferase: KJF94_26595.
  Glycerol => sn-Glycerol 3-phosphate. ATP + Glycerol <=> ADP + sn-Glycerol 3-phosphate (R00847, EC 2.7.1.30). Catalysed by glycerol kinase: glpK (KJF94_20825).
  Acyl phosphate + sn-Glycerol 3-phosphate => 1-Acyl-sn-glycerol 3-phosphate. Acyl phosphate + sn-Glycerol 3-phosphate <=> 1-Acyl-sn-glycerol 3-phosphate + Orthophosphate (R12241, EC 2.3.1.275). Catalysed by acyl phosphate:glycerol-3-phosphate acyltransferase: plsY (KJF94_23910).
  1,2-Diacyl-sn-glycerol => Phosphatidate. ATP + 1,2-Diacyl-sn-glycerol <=> ADP + Phosphatidate (R02240, EC 2.7.1.107). Catalysed by diacylglycerol kinase (ATP): KJF94_02875.
  D-Glyceraldehyde <=> D-Glycerate. D-Glyceraldehyde + NAD+ + H2O <=> D-Glycerate + NADH + H+ (R01752, EC 1.2.1.3). Catalysed by aldehyde dehydrogenase (NAD+): KJF94_14750.
  Glycerol <=> D-Glyceraldehyde. Glycerol + NADP+ <=> D-Glyceraldehyde + NADPH + H+ (R01041, EC 1.1.1.2). Catalysed by alcohol dehydrogenase (NADP+): KJF94_18115.
  Acyl-[acyl-carrier protein] => Acyl phosphate. Acyl-[acyl-carrier protein] + Orthophosphate <=> Acyl phosphate + Acyl-carrier protein (R12240, EC 2.3.1.274). Catalysed by phosphate acyltransferase: plsX (KJF94_18875).
